Organism: Digitaria exilis
Source: MapMan bin assignment (PLAZA 5.0)

Genes assigned to this bin (28):
Dexi2B01G0036480, Dexi3A01G0000250, Dexi3A01G0000350, Dexi3A01G0000360, Dexi3A01G0026580, Dexi3A01G0026700, Dexi3B01G0000240, Dexi3B01G0000360, Dexi3B01G0027400, Dexi3B01G0027530, Dexi4A01G0012980, Dexi4B01G0013000, Dexi5A01G0031480, Dexi5B01G0031700, Dexi8A01G0000210, Dexi8A01G0000330, Dexi8A01G0000340, Dexi8B01G0000230, Dexi8B01G0000370, Dexi8B01G0000380, Dexi9A01G0003560, Dexi9A01G0003570, Dexi9A01G0038720, Dexi9A01G0038740, Dexi9B01G0003290,
Dexi9B01G0003310, Dexi9B01G0037650, Dexi9B01G0037690

MapMan bin: Cell wall organisation > hemicellulose > xylan > modification and degradation > xylan O-acetyltransferase (XOAT)
Identifier: 21.2.2.2.2
Parent bin: Cell wall organisation > hemicellulose > xylan > modification and degradation
